Carbapenem biosynthesis - Pantoea phytostimulans
KEGG pathway pphi00332
Organism: Pantoea phytostimulans (Prokaryotes > Bacteria > Enterobacteria > Pantoea)
Genes are placed on KEGG's reference pathway by orthology. The organism may not use every step.
Only part of this genome's gene assignments is listed here.
Class: Metabolism > Biosynthesis of other secondary metabolites

[Reactions]
  L-Glutamate => L-Glutamyl 5-phosphate. ATP + L-Glutamate <=> ADP + L-Glutamyl 5-phosphate (R00239, EC 2.7.2.11). Catalysed by glutamate 5-kinase: proB (ACF2G4_00095).
  L-Glutamyl 5-phosphate => L-Glutamate 5-semialdehyde. L-Glutamate 5-semialdehyde + Orthophosphate + NADP+ <=> L-Glutamyl 5-phosphate + NADPH + H+ (R03313, EC 1.2.1.41). Catalysed by glutamate-5-semialdehyde dehydrogenase: proA (ACF2G4_00100).
